# RNA polymerase - Pseudarthrobacter sulfonivorans
KEGG pathway psul03020
Organism: Pseudarthrobacter sulfonivorans (Prokaryotes > Bacteria > Actinomycetota > Pseudarthrobacter)
Genes are placed on KEGG's reference pathway by orthology. The organism may not use every step.
Class: Genetic Information Processing > Transcription

## Genes
* AU252_16810: DNA-directed RNA polymerase subunit beta [K03043; EC 2.7.7.6]
* AU252_16815: DNA-directed RNA polymerase subunit beta' [K03046; EC 2.7.7.6]
* AU252_17005: DNA-directed RNA polymerase subunit alpha [K03040; EC 2.7.7.6]
* AU252_21040: DNA-directed RNA polymerase subunit omega [K03060; EC 2.7.7.6]
